Glycogen biosynthesis in Acidiferrobacter thiooxydans

Class: Glycan biosynthesis. Proteins placed by automatic annotation (unreviewed entries).

Member: glucose-1-phosphate adenylyltransferase (EC 2.7.7.27). Genes: glgC (C4900_08180, A0A1C2G0S2)
  alpha-D-glucose 1-phosphate + ATP + H(+) = ADP-alpha-D-glucose + diphosphate [RHEA:12120]
Member: starch synthase (EC 2.4.1.21). Genes: glgA (C4900_08155, A0A1C2G0Q9)
  [(1->4)-alpha-D-glucosyl](n) + ADP-alpha-D-glucose = [(1->4)-alpha-D-glucosyl](n+1) + ADP + H(+) [RHEA:18189]
Other members. Genes: glgB (C4900_08230, A0A1C2G0T8)
